Cell cycle organisation > cell cycle control > regulation > regulatory kinase (WEE1)
Carica papaya, MapMan bin assignment (PLAZA 5.0)

Identifier: 13.1.2.4
Parent bin: Cell cycle organisation > cell cycle control > regulation

Genes assigned to this bin (1):
- Cpa.g.sc9.197
